Organism: Erigeron canadensis
Source: MapMan bin assignment (PLAZA 5.0)

Genes assigned to this bin (1):
- ECA233G0362

MapMan bin: DNA damage response > nonhomologous end-joining (NHEJ) repair > protein ADP-ribosyltransferase (PARP3)
Identifier: 14.4.4
Parent bin: DNA damage response > nonhomologous end-joining (NHEJ) repair
